L-ornithine biosynthesis II

Organism: Mimulus guttatus
Source: MguttatusCyc enzyme list, placed on PMN pathways by enzyme name (computationally predicted pathway/genome database)

Identifier: ARGININE-SYN4-PWY
Pathway class: L-Ornithine Biosynthesis
Evidence in the reference record: computational

Summary (from the reference record of this pathway):
General Background L-ornithine is an amino acid, but it is not a component of proteins nor is it coded for by DNA. In mammals, it plays a role in the urea cycle for the disposal of ammonia where it is synthesized from L-arginine by arginase 1. It is also a precursor of L-arginine synthesis in the urea cycle and nitric oxide biosynthesis II (mammals). The initial steps of ornithine biosynthesis in lower organisms proceeds either via N acetylated intermediates or the use of a dedicated carrier protein to protect the intermediates. This is presumed to prevent the spontaneous cyclization of glutamate derivatives, which leads to proline biosynthesis [PMID 12633501]. Indeed in mammals, L-glutamate-5-semialdehyde can spontaneously cyclize to (S)-1-pyrroline-5-carboxylate, an intermediate in L-proline biosynthesis I. In lower organisms that lack the nitric oxide biosynthesis II (mammals) and urea cycle, ornithine participates in the de novo biosynthesis of L-arginine. About this Pathway This pathway describes the de novo biosynthesis of L-ornithine from 2-oxoglutarate which occurs in the mitochondria. L-glutamate is formed from 2-oxoglutarate within the mitochondrial matrix by the mitochondrial glutamate dehydrogenases [PMID 8207021]. L-glutamate is then converted to L-glutamate-5-semialdehyde by mitochondrial δ-1-pyrroline-5-carboxylate synthase [PMID 8761662]. The conversion of L-glutamate-5-semialdehyde to L-ornithine occurs within the mitochondrial lumen by ornithine aminotransferase [PMID 2507357]. At this point, L-ornithine can enter either nitric oxide biosynthesis II (mammals) or urea cycle to synthesize L-arginine.

Reactions in order:
1. NAD(P)H + 2-oxoglutarate + ammonium + H+ <=> NAD(P)+ + H2O + L-glutamate (EC 1.4.1.3; GLUTAMATE-DEHYDROGENASE-NADP+-RXN)
   enzyme: glutamate dehydrogenase, encoded by Migut.J01887, Migut.F01211, Migut.F00544, Migut.D00978
2. L-glutamate + ATP => γ-L-glutamyl 5-phosphate + ADP (EC 2.7.2.11; GLUTKIN-RXN)
   enzyme: glutamate 5-kinase, encoded by Migut.L01967, Migut.F00741, Migut.F01286
3. γ-L-glutamyl 5-phosphate + NADPH + H+ => L-glutamate 5-semialdehyde + phosphate + NADP+ (EC 1.2.1.41; GLUTSEMIALDEHYDROG-RXN)
   enzyme: glutamate-5-semialdehyde dehydrogenase, encoded by Migut.L01967, Migut.F00741, Migut.F01286
4. L-glutamate + L-glutamate 5-semialdehyde => L-ornithine + 2-oxoglutarate (EC 2.6.1.13; ORNITHINE-GLU-AMINOTRANSFERASE-RXN)
   enzyme: ornithine aminotransferase, encoded by Migut.M00893

Genes (8): Migut.J01887, Migut.F01211, Migut.F00544, Migut.D00978, Migut.L01967, Migut.F00741, Migut.F01286, Migut.M00893
